Path2Models BMID000000140786: Reactions with no subsystem (part 5 of 7)
Organism: Burkholderia phytofirmans (strain DSM 17436 / PsJN)
947 reactions and 951 genes.

- 2 beta-D-glucose ⇌ beta-cellobiose + H2O in the intracellular. cellobiose glucohydrolase (EC 3.2.1.108, 3.2.1.21, 3.2.1.74), encoded by MetaCyc_GJEX_5960_MONOMER.
- beta-D-glucose + a non glucosylated glucose acceptor ⇌ beta-D-glucoside + H2O in the intracellular. MNXR49061_i (EC 3.2.1.21), encoded by MetaCyc_GJEX_5960_MONOMER.
- H2O + cis-beta-D-glucosyl-2-hydroxycinnamate ⇌ beta-D-glucose + cis-2-coumarate in the intracellular. MNXR23025_i (EC 3.2.1.21), encoded by MetaCyc_GJEX_5960_MONOMER.
- H2O + neolinustatin ⇌ beta-D-glucose + lotaustralin in the intracellular. MNXR63104_i (EC 3.2.1.21), encoded by MetaCyc_GJEX_5960_MONOMER.
- beta-D-glucose + a debranched limit dextrin ⇌ a limit dextrin with short branches + H2O in the intracellular. MNXR19762_i (EC 3.2.1.33), encoded by MetaCyc_GJEX_5597_MONOMER or MetaCyc_GJEX_7172_MONOMER.
- limit dextrin ⇌ a limit dextrin with short branches in the intracellular. MNXR63669_i (EC 2.4.1.25), encoded by MetaCyc_GJEX_6903_MONOMER.
- beta-D-glucose + alpha-D-glucose ⇌ alpha,alpha-trehalose + H2O in the intracellular. MNXR13851_i (EC 3.2.1.28), encoded by MetaCyc_GJEX_5423_MONOMER.
- alpha,alpha-trehalose + linear maltodextrin ⇌ a maltooligosyl-trehalose in the intracellular. MNXR61690_i (EC 3.2.1.141), encoded by MetaCyc_GJEX_6902_MONOMER.
- linear maltodextrin ⇌ a maltooligosyl-trehalose in the intracellular. MNXR61837_i (EC 5.4.99.15), encoded by MetaCyc_GJEX_6904_MONOMER.
- alpha,alpha-trehalose ⇌ beta-maltose in the intracellular. MNXR36980_i (EC 5.4.99.16), encoded by MetaCyc_GJEX_6899_MONOMER.
- H2O + alpha-maltotriose ⇌ beta-maltose + alpha-D-glucose in the intracellular. MNXR39720_i (EC 3.2.1.20), encoded by MetaCyc_GJEX_6899_MONOMER.
- beta-D-glucose + alpha-maltotetraose ⇌ alpha-maltotriose + beta-maltose in the intracellular. MNXR39730_i (EC 2.4.1.25), encoded by MetaCyc_GJEX_6903_MONOMER.
- linear maltodextrin + alpha-D-glucose ⇌ linear maltodextrin + beta-maltose in the intracellular. MNXR62566_i (EC 2.4.1.25), encoded by MetaCyc_GJEX_6903_MONOMER.
- linear maltodextrin + phosphate ⇌ linear maltodextrin + alpha-D-glucose 1-phosphate(2-) in the intracellular. 1,4-alpha-D-Glucan:orthophosphate alpha-D-glucosyltransferase (EC 2.4.1.1), encoded by MetaCyc_GJEX_596_MONOMER or MetaCyc_GJEX_6038_MONOMER.
- H2O + glycogen ⇌ linear maltodextrin in the intracellular. MNXR63227_i (EC 3.2.1.68), encoded by MetaCyc_GJEX_5362_MONOMER.
- limit dextrin + alpha-D-glucose 1-phosphate(2-) ⇌ glycogen + phosphate in the intracellular. MNXR61973_i (EC 2.4.1.1), encoded by MetaCyc_GJEX_596_MONOMER or MetaCyc_GJEX_6038_MONOMER.
- alpha-maltotetraose + alpha-D-glucose 1-phosphate(2-) ⇌ glycogen + phosphate in the intracellular. MNXR37145_i (EC 2.4.1.1), encoded by MetaCyc_GJEX_596_MONOMER or MetaCyc_GJEX_6038_MONOMER.
- alpha-D-glucose ⇌ glycogen in the intracellular. MNXR61970_i (EC 2.4.1.18), encoded by MetaCyc_GJEX_6900_MONOMER.
- a long-linear glucan + phosphate ⇌ a long-linear glucan + alpha-D-glucose 1-phosphate(2-) in the intracellular. MNXR37629_i (EC 2.4.1.1), encoded by MetaCyc_GJEX_596_MONOMER or MetaCyc_GJEX_6038_MONOMER.
- a long-linear glucan + alpha-D-glucose ⇌ a short glucan in the intracellular. MNXR22483_i (EC 2.4.1.25), encoded by MetaCyc_GJEX_6903_MONOMER.
- a linear malto-oligosaccharide + phosphate ⇌ a linear malto-oligosaccharide + alpha-D-glucose 1-phosphate(2-) in the intracellular. MNXR37560_i (EC 2.4.1.1), encoded by MetaCyc_GJEX_596_MONOMER or MetaCyc_GJEX_6038_MONOMER.
- alpha-D-glucose 1-phosphate(2-) ⇌ a debranched limit dextrin + phosphate in the intracellular. MNXR37839_i (EC 2.4.1.1), encoded by MetaCyc_GJEX_596_MONOMER or MetaCyc_GJEX_6038_MONOMER.
- H2O + limit dextrin ⇌ alpha-maltotetraose + a debranched limit dextrin in the intracellular. MNXR63884_i (EC 3.2.1.33), encoded by MetaCyc_GJEX_5597_MONOMER or MetaCyc_GJEX_7172_MONOMER.
- alpha-maltotriose + alpha-D-glucose 1-phosphate(2-) ⇌ alpha-maltotetraose + phosphate in the intracellular. MNXR39737_i (EC 2.4.1.1), encoded by MetaCyc_GJEX_596_MONOMER or MetaCyc_GJEX_6038_MONOMER.
- phosphate + alpha-D-glucose ⇌ alpha-D-glucose 1-phosphate(2-) + alpha-D-glucose in the intracellular. MNXR63885_i (EC 2.4.1.1), encoded by MetaCyc_GJEX_596_MONOMER or MetaCyc_GJEX_6038_MONOMER.
- ADP + alpha-D-glucose ⇌ ADP-D-glucose + alpha-D-glucose in the intracellular. MNXR61972_i (EC 2.4.1.21), encoded by MetaCyc_GJEX_1555_MONOMER or MetaCyc_GJEX_5387_MONOMER.
- alpha,alpha-trehalose + phosphate ⇌ alpha-D-glucose 1-phosphate(2-) + alpha-D-glucose in the intracellular. alpha,alpha-trehalose:phosphate alpha-D-glucosyltransferase (EC 2.4.1.231), encoded by MetaCyc_GJEX_6899_MONOMER.
- H2O + nigerose ⇌ 2 alpha-D-glucose in the intracellular. MNXR14470_i (EC 3.2.1.-, 3.2.1.20, 3.2.1.3), encoded by MetaCyc_GJEX_4926_MONOMER or MetaCyc_GJEX_1192_MONOMER or MetaCyc_GJEX_1730_MONOMER.
- beta-D-glucose 1-phosphate(2-) ⇌ alpha-D-glucose 1-phosphate(2-) in the intracellular. MNXR37313_i, no gene assigned.
- H2O + 3'-ketolactose ⇌ beta-D-glucose + 3-keto-beta-D-galactose in the intracellular. 3-Ketolactose galactohydrolase (EC 3.2.1.23), encoded by MetaCyc_GJEX_4648_MONOMER.
- 2 H2O + XLLG xyloglucan oligosaccharide ⇌ 2 beta-D-galactose + XXXG xyloglucan oligosaccharide in the intracellular. MNXR22118_i (EC 3.2.1.23), encoded by MetaCyc_GJEX_4648_MONOMER.
- H2O + XLXG xyloglucan oligosaccharide ⇌ beta-D-galactose + XXXG xyloglucan oligosaccharide in the intracellular. MNXR22117_i (EC 3.2.1.23), encoded by MetaCyc_GJEX_4648_MONOMER.
- H(+) + cobalt-precorrin-6A + NADPH ⇌ cobalt-precorrin-6B + NADP(+) in the intracellular. MNXR1262_i, encoded by MetaCyc_GJEX_5439_MONOMER.
- H(+) + S-adenosyl-L-homocysteine + cobalt-precorrin-7 ⇌ S-adenosyl-L-methionine + cobalt-precorrin-6B in the intracellular. MNXR17541_i (EC 2.1.1.-), encoded by MetaCyc_GJEX_5441_MONOMER.
- H(+) + 5-methyluracil747 in 23S rRNA + S-adenosyl-L-homocysteine ⇌ uracil747 in 23S rRNA + S-adenosyl-L-methionine in the intracellular. MNXR57399_i (EC 2.1.1.189), encoded by MetaCyc_GJEX_1856_MONOMER.
- H(+) + S-adenosyl-L-homocysteine + N1-methylguanine9 in tRNA ⇌ guanine9 in tRNA + S-adenosyl-L-methionine in the intracellular. MNXR57541_i (EC 2.1.1.221), encoded by MetaCyc_GJEX_3013_MONOMER.
- H(+) + S-adenosyl-L-homocysteine + N1-methylguanine37 in tRNA ⇌ guanine37 in tRNA + S-adenosyl-L-methionine in the intracellular. MNXR57540_i (EC 2.1.1.228), encoded by MetaCyc_GJEX_3013_MONOMER.
- 2 H(+) + S-adenosyl-L-methionine + cobalt-precorrin-7 ⇌ CO(2) + S-adenosyl-L-homocysteine + cobalt-precorrin-8x in the intracellular. MNXR9219_i (EC 2.1.1.196), encoded by MetaCyc_GJEX_5441_MONOMER.
- cobalt-precorrin-8x ⇌ cobyrinate in the intracellular. MNXR37818_i, encoded by MetaCyc_GJEX_5443_MONOMER.
- H(+) + S-adenosyl-L-homocysteine + cobalt-precorrin-3 ⇌ S-adenosyl-L-methionine + cobalt-precorrin-2 in the intracellular. MNXR37815_i (EC 2.1.1.151), encoded by MetaCyc_GJEX_5444_MONOMER.
- 4 H(+) + cobalt-precorrin-2 ⇌ precorrin-2(7-) + Co(2+) in the intracellular. MNXR63613_i (EC 4.99.1.3), no gene assigned.
- S-adenosyl-L-homocysteine + precorrin-2(7-) ⇌ S-adenosyl-L-methionine + precorrin-1(8-) in the intracellular. MNXR6043_i (EC 2.1.1.107), encoded by MetaCyc_GJEX_5067_MONOMER.
- H(+) + S-adenosyl-L-homocysteine + precorrin-1(8-) ⇌ S-adenosyl-L-methionine + uroporphyrinogen III(8-) in the intracellular. S-adenosyl-L-methionine:uroporphyrinogen-III C-methyltransferase (EC 2.1.1.107), encoded by MetaCyc_GJEX_2831_MONOMER.
- H(+) + S-adenosyl-L-homocysteine + acetate + precorrin-6A ⇌ precorrin-5(8-) + S-adenosyl-L-methionine + H2O in the intracellular. MNXR32316_i (EC 2.1.1.152), no gene assigned.
- H(+) + S-adenosyl-L-homocysteine + tRNA containing 5-methylaminomethyl-2-thiouridylate ⇌ S-adenosyl-L-methionine + a tRNA containing 5-aminomethyl-2-thiouridine in the intracellular. S-adenosyl-L-methionine:tRNA 5-methylaminomethyl-2-thiouridine methyltransferase (EC 2.1.1.61), encoded by MetaCyc_GJEX_3995_MONOMER or MetaCyc_GJEX_692_MONOMER.
- H(+) + 2 S-adenosyl-L-homocysteine + precorrin-2(7-) ⇌ 2 S-adenosyl-L-methionine + uroporphyrinogen III(8-) in the intracellular. MNXR5286_i (EC 2.1.1.107), encoded by MetaCyc_GJEX_2831_MONOMER.
- S-adenosyl-L-homocysteine + a protein c-terminal s-farnesyl-l-cysteine methyl ester ⇌ S-adenosyl-L-methionine + a protein c-terminal S-farnesyl-L-cysteine in the intracellular. MNXR19339_i (EC 2.1.1.100), encoded by MetaCyc_GJEX_4687_MONOMER or MetaCyc_GJEX_4901_MONOMER or MetaCyc_GJEX_5487_MONOMER.
- a peptide + a protein c-terminal S-farnesyl-L-cysteine ⇌ a protein S-farnesyl-L-cysteine in the intracellular. MNXR62447_i (EC 3.4.24.84), encoded by MetaCyc_GJEX_3007_MONOMER.
- H(+) + S-adenosyl-L-homocysteine + a phospholipid cyclopropane fatty acid ⇌ a phospholipid olefinic fatty acid + S-adenosyl-L-methionine in the intracellular. S-Adenosyl-L-methionine:unsaturated-phospholipid methyltransferase (cyclizing) (EC 2.1.1.79), encoded by MetaCyc_GJEX_1053_MONOMER or MetaCyc_GJEX_3267_MONOMER.
- 2 H(+) + precorrin-4(8-) + S-adenosyl-L-homocysteine ⇌ S-adenosyl-L-methionine + precorrin-3B in the intracellular. MNXR36765_i (EC 2.1.1.131), encoded by MetaCyc_GJEX_5445_MONOMER.
- H(+) + precorrin-3A(7-) + S-adenosyl-L-homocysteine ⇌ S-adenosyl-L-methionine + precorrin-2(7-) in the intracellular. MNXR4115_i (EC 2.1.1.130), encoded by MetaCyc_GJEX_5444_MONOMER.
- 2 H(+) + S-adenosyl-L-homocysteine + cobalt-precorrin-6A ⇌ S-adenosyl-L-methionine + cobalt-precorrin-5B in the intracellular. MNXR9218_i (EC 2.1.1.195), encoded by MetaCyc_GJEX_5440_MONOMER.
- H2O + cobalt-precorrin-5A ⇌ H(+) + cobalt-precorrin-5B + acetaldehyde in the intracellular. MNXR9226_i (EC 3.7.1.12), no gene assigned.
- 2 H2O + acetaldehyde ⇌ hydrogen peroxide + ethanol in the intracellular. MNXR1047_i (EC 1.11.1.6), encoded by MetaCyc_GJEX_2098_MONOMER or MetaCyc_GJEX_715_MONOMER or MetaCyc_GJEX_2064_MONOMER or MetaCyc_GJEX_5465_MONOMER.
- ethanol + phosphate ⇌ ethyl phosphate(2-) + H2O in the intracellular. MNXR23435_i (EC 3.1.3.1), encoded by MetaCyc_GJEX_569_MONOMER or MetaCyc_GJEX_3815_MONOMER or MetaCyc_GJEX_4503_MONOMER.
- nitroethane + dioxygen ⇌ nitrite + acetaldehyde + MNXM9214_i in the intracellular. MNXR19333_i (EC 1.13.12.16), encoded by MetaCyc_GJEX_4207_MONOMER or MetaCyc_GJEX_6125_MONOMER or MetaCyc_GJEX_6821_MONOMER or MetaCyc_GJEX_393_MONOMER or MetaCyc_GJEX_434_MONOMER or MetaCyc_GJEX_2334_MONOMER.
- H(+) + pyruvate ⇌ CO(2) + acetaldehyde in the intracellular. pyruvate carboxy-lyase (acetaldehyde-forming) (EC 4.1.1.1, 4.1.1.7, 4.1.1.72, 4.1.1.74, 4.1.1.82), encoded by MetaCyc_GJEX_5870_MONOMER or MetaCyc_GJEX_7034_MONOMER or MetaCyc_GJEX_2278_MONOMER.
- H(+) + 1-carboxylatovinyl carboxylatophosphonate(3-) ⇌ CO(2) + 3-[hydroxy(oxido)phosphoranyl]pyruvate(2-) in the intracellular. 1-Carboxyvinyl carboxyphosphonate phosphorylmutase (decarboxylating) (EC 2.7.8.23), encoded by MetaCyc_GJEX_5239_MONOMER or MetaCyc_GJEX_5478_MONOMER.
- 2 H(+) + urea-1-carboxylate + ADP + phosphate ⇌ urea + CO(2) + H2O + ATP in the intracellular. MNXR11510_i (EC 6.3.4.6), encoded by MetaCyc_GJEX_5301_MONOMER.
- H(+) + 3-methyl-2-oxobutanoate + an [apo BCAA dehydrogenase E2 protein] N6-lipoyl-L-lysine ⇌ an [apo BCAA dehydrogenase E2 protein] N6-S-[2-methylpropanoyl]dihydrolipoyl-L-lysine + CO(2) in the intracellular. MNXR61463_i (EC 1.2.4.4), no gene assigned.
- isobutyryl-CoA + an [apo BCAA dehydrogenase E2 protein] N6-dihydrolipoyl-L-lysine ⇌ an [apo BCAA dehydrogenase E2 protein] N6-S-[2-methylpropanoyl]dihydrolipoyl-L-lysine + CoA in the intracellular. MNXR19382_i (EC 2.3.1.168), no gene assigned.
- CoA + 3-methyl-2-oxobutanoate + NAD(+) ⇌ NADH(2-) + CO(2) + isobutyryl-CoA in the intracellular. 3-methyl-2-oxobutanoate:NAD+ oxidoreductase (CoA-mehtylpropanoylating) (EC 1.2.1.25), no gene assigned.
- CO(2) + phosphoenolpyruvate + IDP ⇌ ITP(3-) + oxaloacetate in the intracellular. MNXR62608_i (EC 4.1.1.32), encoded by MetaCyc_GJEX_304_MONOMER.
- oxaloacetate + a [citrate-lyase] (acetyl form) ⇌ a [citrate-lyase] (citryl form) in the intracellular. MNXR20228_i (EC 4.1.3.34), encoded by MetaCyc_GJEX_621_MONOMER.
- citrate + a [citrate-lyase] (acetyl form) ⇌ a [citrate-lyase] (citryl form) + acetate in the intracellular. MNXR20229_i (EC 2.8.3.10), encoded by MetaCyc_GJEX_621_MONOMER.
- acetate + ATP + a [citrate-lyase] (thiol form) ⇌ diphosphate(3-) + AMP + a [citrate-lyase] (acetyl form) in the intracellular. MNXR20224_i (EC 6.2.1.22), no gene assigned.
- S-acetylphosphopantotheine(2-) + a [citrate-lyase] (thiol form) ⇌ D-pantetheine 4'-phosphate + a [citrate-lyase] (acetyl form) in the intracellular. MNXR19391_i (EC 2.3.1.49), no gene assigned.
- 6 H2O + a [citrate-lyase] (acetyl form) ⇌ 6 acetate + a [citrate-lyase] (thiol form) in the intracellular. MNXR20227_i (EC 3.1.2.16), no gene assigned.
- H(+) + malonate(2-) ⇌ CO(2) + acetate in the intracellular. malonate carboxy-lyase (biotin-independent/biotin-dependent) (EC 4.1.1.88, 4.1.1.89), encoded by MetaCyc_GJEX_4883_MONOMER or MetaCyc_GJEX_4885_MONOMER or MetaCyc_GJEX_4886_MONOMER or MetaCyc_GJEX_4887_MONOMER or MetaCyc_GJEX_4889_MONOMER.
- H(+) + 2-oxoglutarate ⇌ CO(2) + 4-oxobutanoate in the intracellular. 2-Oxoglutarate carboxy-lyase (EC 4.1.1.71), encoded by MetaCyc_GJEX_1254_MONOMER.
- 2 H(+) + L-2-amino-3-oxobutanoate ⇌ ammonioacetone + CO(2) in the intracellular. R03758 (EC 1.1.1.103), no gene assigned.
- 2-Hydroxymuconate semialdehyde + CO(2) ⇌ H(+) + H(+) + 2-hydroxy-5-carboxymuconate-6-semialdehyde in the intracellular. MNXR62231_i, no gene assigned.
- H(+) + 2-hydroxy-5-carboxymuconate-6-semialdehyde ⇌ 3,4-dihydroxybenzoate + dioxygen in the intracellular. MNXR21085_i, encoded by MetaCyc_GJEX_5899_MONOMER.
- 2 Fe(2+) + 2 dioxygen ⇌ 2 Fe(3+) + 2 superoxide in the intracellular. MNXR22215_i, no gene assigned.
- H(+) + Fe(2+) + hydrogen peroxide ⇌ Fe(3+) + H2O + hydroxyl in the intracellular. MNXR62621_i, no gene assigned.
- H(+) + 8-oxo-dGTP ⇌ dGTP(3-) + hydroxyl in the intracellular. MNXR62372_i, no gene assigned.
- H(+) + 8-oxo-GTP ⇌ GTP + hydroxyl in the intracellular. MNXR62371_i, no gene assigned.
- 2 H(+) + 2 superoxide ⇌ hydrogen peroxide + dioxygen in the intracellular. superoxide:superoxide oxidoreductase (EC 1.15.1.1), encoded by MetaCyc_GJEX_3239_MONOMER.
- H2O + octan-1-ol + an oxidized rubredoxin ⇌ dioxygen + octane + a reduced rubredoxin in the intracellular. Octane,reduced-rubredoxin:oxygen 1-oxidoreductase (EC 1.14.15.3), encoded by MetaCyc_GJEX_5474_MONOMER.
- 2 H(+) + dioxygen + L-tryptophan zwitterion ⇌ N-formylkynurenine in the intracellular. MNXR37809_i (EC 1.13.11.11, 1.13.11.52), encoded by MetaCyc_GJEX_3274_MONOMER.
- 2 H2O + 4 ferricytochrome c ⇌ 4 a reduced c-type cytochrome + dioxygen in the intracellular. MNXR61914_i (EC 1.9.3.1), encoded by MetaCyc_GJEX_546_MONOMER or MetaCyc_GJEX_551_MONOMER or MetaCyc_GJEX_625_MONOMER or MetaCyc_GJEX_626_MONOMER or MetaCyc_GJEX_2046_MONOMER or MetaCyc_GJEX_2048_MONOMER or MetaCyc_GJEX_547_MONOMER or MetaCyc_GJEX_2047_MONOMER or MetaCyc_GJEX_5083_MONOMER.
- (S)-lactate + 2 ferricytochrome c ⇌ 2 a reduced c-type cytochrome + pyruvate in the intracellular. MNXR61999_i (EC 1.1.2.3), encoded by MetaCyc_GJEX_5809_MONOMER or MetaCyc_GJEX_6473_MONOMER.
- H2O + 2 ferricytochrome c + hydroxylamine ⇌ 5 H(+) + nitrite + 2 a reduced c-type cytochrome in the intracellular. MNXR61976_i (EC 1.7.2.-), no gene assigned.
- a reduced c-type cytochrome + an oxidized cytochrome c554 ⇌ a reduced cytochrome c554 + ferricytochrome c in the intracellular. MNXR63084_i, no gene assigned.
- 2 H(+) + 2 a reduced c-type cytochrome + pyruvate ⇌ 2 ferricytochrome c + (R)-lactate in the intracellular. MNXR61920_i (EC 1.1.2.4), encoded by MetaCyc_GJEX_6831_MONOMER or MetaCyc_GJEX_7033_MONOMER.
- pyruvate + hydroxylamine ⇌ H2O + pyruvate oxime in the intracellular. MNXR22557_i, no gene assigned.
- H(+) + benzoyl-CoA + dioxygen + NADPH ⇌ 2,3-dihydroxy-2,3-dihydrobenzoyl-CoA(4-) + NADP(+) in the intracellular. benzoyl-CoA,NADPH:oxygen oxidoreductase (2,3-hydroxylating) (EC 1.14.12.21), encoded by MetaCyc_GJEX_2722_MONOMER or MetaCyc_GJEX_2723_MONOMER.
- H(+) + H2O + 2,3-dihydroxy-2,3-dihydrobenzoyl-CoA(4-) ⇌ formate + 3,4-dehydroadipyl-CoA semialdehyde in the intracellular. MNXR37353_i (EC 4.1.2.44), encoded by MetaCyc_GJEX_2724_MONOMER.
- H2O + GTP ⇌ H(+) + formate + 7,8-dihydroneopterin 3'-triphosphate(4-) in the intracellular. GTP 7,8-8,9-dihydrolase (EC 3.5.4.16), encoded by MetaCyc_GJEX_6857_MONOMER or MetaCyc_GJEX_4373_MONOMER.
- H(+) + N(2)-formyl-N(1)-(5-phospho-D-ribosyl)glycinamide(2-) + ADP + phosphate ⇌ ATP + formate + N(1)-(5-phospho-D-ribosyl)glycinamide(1-) in the intracellular. glycinamide ribonucleotide transformylase (EC 2.1.2.-), encoded by MetaCyc_GJEX_1251_MONOMER.
- H(+) + formate + 5,6,7,8-tetrahydromethanopterin(3-) ⇌ N(5)-formyl-5,6,7,8-tetrahydromethanopterin(3-) + H2O in the intracellular. MNXR22526_i, no gene assigned.
- 3 H(+) + methyl-1,4-benzoquinone + NADPH ⇌ methyl-1,4-benzoquinol + NADP(+) in the intracellular. MNXR24265_i (EC 1.6.5.-), encoded by MetaCyc_GJEX_1346_MONOMER.
- H(+) + NADPH + acryloyl-CoA(4-) ⇌ NADP(+) + propanoyl-CoA in the intracellular. MNXR63690_i (EC 1.3.1.84), encoded by MetaCyc_GJEX_2825_MONOMER.
- CoA + 3alpha,7alpha,12alpha-trihydroxy-24-oxo-5beta-cholestan-26-oyl-CoA(4-) ⇌ choloyl-CoA + propanoyl-CoA in the intracellular. MNXR61505_i (EC 2.3.1.176), encoded by MetaCyc_GJEX_5176_MONOMER.
- CoA + 3,24-dioxocholest-4-en-26-oyl-CoA ⇌ 3-oxochol-4-en-24-oyl-CoA + propanoyl-CoA in the intracellular. MNXR62672_i (EC 2.3.1.176), encoded by MetaCyc_GJEX_5176_MONOMER.
- CoA + 3α,7α-dihydroxy-24-oxo-5β-cholestanoyl CoA ⇌ chenodeoxycholoyl-CoA + propanoyl-CoA in the intracellular. MNXR63834_i (EC 2.3.1.176), encoded by MetaCyc_GJEX_5176_MONOMER.
- H(+) + CoA + ATP + NADPH + 3-hydroxypropanoate ⇌ diphosphate(3-) + AMP + H2O + NADP(+) + propanoyl-CoA in the intracellular. MNXR63654_i, encoded by MetaCyc_GJEX_2825_MONOMER.
- diphosphate(3-) + AMP + propanoyl-CoA ⇌ CoA + ATP + propionate in the intracellular. MNXR62077_i (EC 6.2.1.17), encoded by MetaCyc_GJEX_2825_MONOMER.
- H2O + oxaloacetate + propanoyl-CoA ⇌ H(+) + CoA + (2S,3S)-2-methylcitrate(3-) in the intracellular. MNXR61478_i (EC 2.3.3.5), encoded by MetaCyc_GJEX_6153_MONOMER or MetaCyc_GJEX_6937_MONOMER.
- (Z)-but-2-ene-1,2,3-tricarboxylate + H2O ⇌ (2S,3S)-2-methylcitrate(3-) in the intracellular. MNXR33677_i (EC 4.2.1.79), encoded by MetaCyc_GJEX_6939_MONOMER.
- H(+) + oxalatosuccinate(3-) + NADPH ⇌ D-threo-isocitrate(3-) + NADP(+) in the intracellular. MNXR5632_i (EC 1.1.1.-, 1.1.1.42), encoded by MetaCyc_GJEX_3214_MONOMER or MetaCyc_GJEX_4143_MONOMER.
- D-threo-isocitrate(3-) ⇌ succinate(2-) + glyoxylate in the intracellular. MNXR3074_i (EC 4.1.3.1), encoded by MetaCyc_GJEX_2506_MONOMER.
- H2O + ammoniodiacetate ⇌ 2 H(+) + glycine + glyoxylate in the intracellular. MNXR23967_i, no gene assigned.
- H2O + sarcosine + dioxygen ⇌ hydrogen peroxide + methylammonium + glyoxylate in the intracellular. sarcosine:oxygen oxidoreductase (deaminating) (EC 1.4.3.19), encoded by MetaCyc_GJEX_5121_MONOMER or MetaCyc_GJEX_5123_MONOMER or MetaCyc_GJEX_5124_MONOMER.
- H2O + 4-hydroxy-2-nonenal-[Cys-Gly] conjugate ⇌ glycine + 4-hydroxy-2-nonenal-[L-Cys] conjugate in the intracellular. MNXR63160_i (EC 3.4.11.2), encoded by MetaCyc_GJEX_3106_MONOMER.
- S-alkyl-L-cysteine + glycine ⇌ a [Cys-Gly]-S-conjugate + H2O in the intracellular. MNXR36124_i (EC 3.4.11.2), encoded by MetaCyc_GJEX_3106_MONOMER.
- H(+) + 2-iminoacetate + hydrogen peroxide ⇌ glycine + dioxygen in the intracellular. MNXR22261_i (EC 1.4.3.19), no gene assigned.
- succinate(2-) + 4-methyl-3-oxoadipyl-CoA ⇌ 4-methyl-3-oxoadipate + succinyl-CoA in the intracellular. MNXR62144_i (EC 2.8.3.6), encoded by MetaCyc_GJEX_4376_MONOMER.
- 3-oxoadipate + succinyl-CoA ⇌ 3-oxoadipyl-CoA(5-) + succinate(2-) in the intracellular. MNXR61631_i (EC 2.8.3.6), encoded by MetaCyc_GJEX_4376_MONOMER.
- 3-oxo monocarboxylic acid + succinyl-CoA ⇌ 3-oxo-fatty acyl-CoA(4-) + succinate(2-) in the intracellular. MNXR61630_i (EC 2.8.3.5), encoded by MetaCyc_GJEX_139_MONOMER or MetaCyc_GJEX_2790_MONOMER or MetaCyc_GJEX_2791_MONOMER or MetaCyc_GJEX_4375_MONOMER.
- CoA + 3-oxo-fatty acyl-CoA(4-) ⇌ acetyl-CoA(4-) + a 2,3,4-saturated fatty acyl CoA in the intracellular. MNXR61995_i (EC 2.3.1.16), encoded by MetaCyc_GJEX_1947_MONOMER or MetaCyc_GJEX_3539_MONOMER.
- a biotinylated [BCCP dimer] + malonyl-CoA ⇌ a carboxylated-biotinylated [BCCP dimer] + acetyl-CoA(4-) in the intracellular. MNXR63875_i (EC 6.4.1.2), encoded by MetaCyc_GJEX_6916_MONOMER.
- CoA + N-acetoxyarylamine ⇌ an N-hydroxy-arylamine + acetyl-CoA(4-) in the intracellular. Acetyl-CoA:N-hydroxyarylamine O-acetyltransferase (EC 2.3.1.118), encoded by MetaCyc_GJEX_4900_MONOMER.
- H2O + 3-[(3aS,4S,5R,7aS)-5-hydroxy-7a-methyl-1-oxo-octahydro-1H-inden-4-yl]-3-oxopropanoyl-CoA ⇌ H(+) + 3-[(3aS,4S,5R,7aS)-5-hydroxy-7a-methyl-1-oxo-octahydro-1H-indene-4-carboxylate + acetyl-CoA(4-) in the intracellular. MNXR22346_i (EC 3.1.2.-), no gene assigned.
- CoA + 3-oxo-5,6-dehydrosuberyl-CoA ⇌ acetyl-CoA(4-) + 2,3-dehydroadipyl-CoA in the intracellular. MNXR63950_i (EC 2.3.1.16, 2.3.1.n11), encoded by MetaCyc_GJEX_3539_MONOMER.
- H2O + 2,3-dehydroadipyl-CoA ⇌ 3-hydroxyadipyl-CoA in the intracellular. MNXR63951_i (EC 4.2.1.17), encoded by MetaCyc_GJEX_4751_MONOMER or MetaCyc_GJEX_5173_MONOMER or MetaCyc_GJEX_5244_MONOMER or MetaCyc_GJEX_5528_MONOMER or MetaCyc_GJEX_5718_MONOMER or MetaCyc_GJEX_5719_MONOMER or MetaCyc_GJEX_5843_MONOMER or MetaCyc_GJEX_7242_MONOMER or MetaCyc_GJEX_486_MONOMER or MetaCyc_GJEX_667_MONOMER or MetaCyc_GJEX_789_MONOMER or MetaCyc_GJEX_1377_MONOMER or MetaCyc_GJEX_1706_MONOMER or MetaCyc_GJEX_1758_MONOMER or MetaCyc_GJEX_2201_MONOMER or MetaCyc_GJEX_2398_MONOMER or MetaCyc_GJEX_3028_MONOMER or MetaCyc_GJEX_3537_MONOMER or MetaCyc_GJEX_3540_MONOMER.
- H(+) + 3-hydroxyadipyl-CoA ⇌ 3,6-lactone of 3-hydroxyadinyl-CoA + H2O in the intracellular. MNXR63203_i, no gene assigned.
- 3 H(+) + acetyl-CoA(4-) + 3-hydroxyadipyl-CoA ⇌ CoA + 2-[(1R,6S)-1,6-dihydroxycyclohexa-2,4-dien-1-yl]acetyl-coA + 2 H2O in the intracellular. MNXR55229_i, encoded by MetaCyc_GJEX_5173_MONOMER or MetaCyc_GJEX_5244_MONOMER or MetaCyc_GJEX_5718_MONOMER or MetaCyc_GJEX_5843_MONOMER or MetaCyc_GJEX_1706_MONOMER or MetaCyc_GJEX_2201_MONOMER or MetaCyc_GJEX_2398_MONOMER.
- CoA + 3-oxohexanoyl-CoA ⇌ acetyl-CoA(4-) + butanoyl-CoA in the intracellular. MNXR62627_i (EC 2.3.1.16), encoded by MetaCyc_GJEX_1947_MONOMER or MetaCyc_GJEX_3539_MONOMER.
- CoA + 3,22-dioxochol-4-en-24-oyl-CoA ⇌ acetyl-CoA(4-) + 3-oxo-23,24-bisnorchol-4-en-22-oyl-CoA in the intracellular. MNXR22325_i (EC 2.3.1.16), encoded by MetaCyc_GJEX_1947_MONOMER or MetaCyc_GJEX_3539_MONOMER.
- CoA + 3-oxodecanoyl-CoA ⇌ acetyl-CoA(4-) + octanoyl-CoA(4-) in the intracellular. MNXR63113_i (EC 2.3.1.16), no gene assigned.
- CoA + 4-hydroxybenzoyl-acetyl-CoA ⇌ acetyl-CoA(4-) + 4-hydroxybenzoyl-CoA(4-) in the intracellular. MNXR21332_i (EC 2.3.1.16), encoded by MetaCyc_GJEX_1947_MONOMER or MetaCyc_GJEX_3539_MONOMER or MetaCyc_GJEX_5174_MONOMER.
- H(+) + CoA + dTDP-4-acetamido-4,6-dideoxy-D-galactose ⇌ dTDP-4-amino-4,6-dideoxy-D-galactose + acetyl-CoA(4-) in the intracellular. TDPFUCACTRANS-RXN.c (EC 2.3.1.-, 2.3.1.210), no gene assigned.
- diphosphate(3-) + AMP + octanoyl-CoA(4-) ⇌ CoA + ATP + octanoate in the intracellular. MNXR2041_i (EC 6.2.1.2, 6.2.1.3), encoded by MetaCyc_GJEX_5107_MONOMER or MetaCyc_GJEX_6843_MONOMER or MetaCyc_GJEX_137_MONOMER or MetaCyc_GJEX_1945_MONOMER or MetaCyc_GJEX_3529_MONOMER.
- ADP + phosphate + succinyl-CoA ⇌ CoA + succinate(2-) + ATP in the intracellular. MNXR64187_i (EC 6.2.1.5), encoded by MetaCyc_GJEX_3336_MONOMER or MetaCyc_GJEX_3337_MONOMER.
- succinate(2-) + oxalyl-CoA(5-) ⇌ oxalate(2-) + succinyl-CoA in the intracellular. MNXR62056_i (EC 2.8.3.2), no gene assigned.
- CoA + O-succinyl-L-homoserinate(1-) ⇌ L-homoserine zwitterion + succinyl-CoA in the intracellular. MNXR61980_i (EC 2.3.1.46), no gene assigned.
- (R)-methylmalonyl-CoA ⇌ succinyl-CoA in the intracellular. MNXR62033_i (EC 5.4.99.2), encoded by MetaCyc_GJEX_433_MONOMER.
- 3 H(+) + L-threonate + oxalate(2-) ⇌ hydrogen peroxide + dehydroascorbate (bicyclic form) in the intracellular. MNXR22393_i, no gene assigned.
- H(+) + H2O + L-dehydroascorbate ⇌ dehydroascorbate (bicyclic form) in the intracellular. MNXR22392_i, no gene assigned.
- H(+) + 2,3-diketogulonate ⇌ dehydroascorbate (bicyclic form) in the intracellular. MNXR22391_i, no gene assigned.
- 3 H(+) + cyclic-2,3-O-oxalyl-L-threonate ⇌ dehydroascorbate (bicyclic form) in the intracellular. MNXR22397_i, no gene assigned.
- succinate(2-) + L-glutamine residue ⇌ an ubiquinol + fumarate(2-) in the intracellular. MNXR64189_i (EC 1.3.5.1), encoded by MetaCyc_GJEX_6933_MONOMER or MetaCyc_GJEX_6930_MONOMER.
- L-canavanine + fumarate(2-) ⇌ canavaninosuccinate in the intracellular. MNXR22505_i (EC 4.3.2.1), encoded by MetaCyc_GJEX_1071_MONOMER.
- H(+) + canavaninosuccinate + diphosphate(3-) + AMP ⇌ O-ureidohomoserine + ATP + L-aspartate(1-) in the intracellular. MNXR20784_i (EC 6.3.4.5), encoded by MetaCyc_GJEX_3251_MONOMER.
- carbamoyl phosphate(2-) + L-canaline ⇌ O-ureidohomoserine + phosphate in the intracellular. MNXR23556_i (EC 2.1.3.-), encoded by MetaCyc_GJEX_5649_MONOMER or MetaCyc_GJEX_3250_MONOMER.
- H2O + L-aspartate(1-) + NADP(+) ⇌ H(+) + NH4(+) + oxaloacetate + NADPH in the intracellular. L-aspartate:NADP+ oxidoreductase (deaminating) (EC 1.4.1.21), encoded by MetaCyc_GJEX_7143_MONOMER.
- 4 H(+) + H2O + 4 porphobilinogen(1-) ⇌ 4 H(+) + 4 NH4(+) + hydroxymethylbilane in the intracellular. MNXR37222_i (EC 2.5.1.61), encoded by MetaCyc_GJEX_1075_MONOMER.
- H2O + uroporphyrinogen III(8-) ⇌ hydroxymethylbilane in the intracellular. MNXR32575_i (EC 4.2.1.75), encoded by MetaCyc_GJEX_1076_MONOMER.
- an alkylamine + a [protein]-L-glutamine ⇌ NH4(+) + a protein-N5-alkylglutamine in the intracellular. MNXR61515_i (EC 2.3.2.13), encoded by MetaCyc_GJEX_1270_MONOMER or MetaCyc_GJEX_1271_MONOMER.
- H(+) + 3alpha,12alpha-dihydroxy-7-oxo-5beta-cholanate + NADPH ⇌ 7-epicholate + NADP(+) in the intracellular. MNXR9994_i (EC 1.1.1.201), no gene assigned.
- H(+) + 3alpha,7alpha-dihydroxy-12-oxo-5beta-cholanate + NADPH ⇌ 3alpha,7alpha,12beta-trihydroxy-5beta-cholanate + NADP(+) in the intracellular. 12beta-hydroxysteroid:NADP+ 12-oxidoreductase (EC 1.1.1.238), no gene assigned.
- H(+) + mercury(0) + NADP(+) ⇌ Hg(2+) + NADPH in the intracellular. Hg:NADP+ oxidoreductase (EC 1.16.1.1), encoded by MetaCyc_GJEX_2657_MONOMER.
- a biotinylated [BCCP monomer] + diphosphate(3-) + AMP ⇌ a [biotin-carboxyl-carrier protein monomer] + ATP + biotin in the intracellular. MNXR20176_i (EC 6.3.4.15), encoded by MetaCyc_GJEX_492_MONOMER.
- diphosphate(3-) + AMP + [propionyl-CoA:carbon-dioxide ligase (ADP-forming)] ⇌ apo-[propionyl-CoA:carbon-dioxide ligase (ADP-forming)] + ATP + biotin in the intracellular. Biotin:apo-[propionyl-CoA:carbon-dioxide ligase (ADP-forming)] (EC 6.3.4.10), encoded by MetaCyc_GJEX_492_MONOMER.
- ATP + biotin + a calmodulin L-lysine ⇌ diphosphate(3-) + AMP + [3-methylcrotonoyl-CoA:carbon-dioxide ligase(ADP-forming)] in the intracellular. Biotin:apo[methylmalonyl-CoA:pyruvate carboxyltransferase] ligase (AMP-forming) (EC 6.3.4.11, 6.3.4.9), encoded by MetaCyc_GJEX_492_MONOMER.
- diphosphate(3-) + AMP + [methylmalonyl-CoA:pyruvate carboxytransferase] ⇌ a apo-[methylmalonyl-CoA:pyruvate carboxytransferase] + ATP + biotin in the intracellular. MNXR20058_i (EC 6.3.4.9), encoded by MetaCyc_GJEX_492_MONOMER.
- ATP + a tRNA precursor + 2 CTP(3-) ⇌ 3 diphosphate(3-) + a tRNA containing a 3' CCA end in the intracellular. MNXR24844_i (EC 2.7.7.72), encoded by MetaCyc_GJEX_3797_MONOMER.
- diphosphate(3-) + RNA ⇌ RNA + ribonucleoside triphosphate in the intracellular. MNXR14612_i (EC 2.7.7.48, 2.7.7.6), encoded by MetaCyc_GJEX_3671_MONOMER or MetaCyc_GJEX_3704_MONOMER or MetaCyc_GJEX_3705_MONOMER.
- RNA + H2O ⇌ a 3' phosphooligonucleotide + nucleoside 3'-phosphate in the intracellular. MNXR61660_i (EC 3.1.27.1, 3.1.27.5), encoded by MetaCyc_GJEX_3466_MONOMER.
- H2O + a nucleoside 2',3'-cyclic phosphate ⇌ H(+) + nucleoside 3'-phosphate in the intracellular. Nucleoside-2',3'-cyclic-phosphate 3'-nucleotidohydrolase (EC 3.1.4.16), encoded by MetaCyc_GJEX_3797_MONOMER.
- RNA + ribonucleoside diphosphate ⇌ RNA + phosphate in the intracellular. MNXR17217_i (EC 2.7.7.56, 2.7.7.8), encoded by MetaCyc_GJEX_1345_MONOMER or MetaCyc_GJEX_3797_MONOMER or MetaCyc_GJEX_3129_MONOMER.
- H(+) + ATP + ribonucleoside diphosphate ⇌ ribonucleoside triphosphate + ADP in the intracellular. ATP:nucleoside-diphosphate phosphotransferase (EC 2.7.4.6), encoded by MetaCyc_GJEX_2570_MONOMER.